Tyrosine metabolism - Streptomyces ficellus
KEGG pathway sfic00350
Organism: Streptomyces ficellus (Prokaryotes > Bacteria > Actinomycetota > Streptomyces)
Projected from a reference pathway through KEGG orthologs, so not all of it need apply to this organism.
Class: Metabolism > Amino acid metabolism

Tyrosine degradation, tyrosine => homogentisate (module M00044, partly present)
Step 1: L-Tyrosine <=> 3-(4-Hydroxyphenyl)pyruvate. L-Tyrosine + 2-Oxoglutarate <=> 3-(4-Hydroxyphenyl)pyruvate + L-Glutamate (R00734, EC 2.6.1.1, 2.6.1.9). Catalysed by aspartate aminotransferase: EIZ62_13170; histidinol-phosphate aminotransferase: hisC (EIZ62_16500), EIZ62_24860.
Step 2: 3-(4-Hydroxyphenyl)pyruvate => Homogentisate. 3-(4-Hydroxyphenyl)pyruvate + Oxygen <=> Homogentisate + CO2 (R02521, EC 1.13.11.27). Catalysed by 4-hydroxyphenylpyruvate dioxygenase: hppD (EIZ62_20755).
Step 3: Homogentisate => 4-Maleylacetoacetate. Homogentisate + Oxygen <=> 4-Maleylacetoacetate (R02519, EC 1.13.11.5). Catalysed by homogentisate 1,2-dioxygenase: hmgA (EIZ62_26600).
Step 4: 4-Maleylacetoacetate => 4-Fumarylacetoacetate. Reaction R03181. No gene is listed for this step.
Step 5: 4-Fumarylacetoacetate => Acetoacetate + Fumarate. Acetoacetate + Fumarate <=> 4-Fumarylacetoacetate + H2O (R01364, EC 3.7.1.2). Catalysed by fumarylacetoacetase: fahA (EIZ62_13390).

Further reactions
* 5-Carboxymethyl-2-hydroxymuconate <=> 5-Carboxy-2-oxohept-3-enedioate (R04379, EC 5.3.3.10). Catalysed by 5-carboxymethyl-2-hydroxymuconate isomerase: EIZ62_23970.
* L-Tyrosine => 3,4-Dihydroxy-L-phenylalanine. L-Tyrosine + Oxygen <=> 3,4-Dihydroxy-L-phenylalanine + H2O (R00731, EC 1.14.18.1). Catalysed by tyrosinase: EIZ62_03330, EIZ62_14475.
* 3,4-Dihydroxyphenylacetate => Homovanillate. S-Adenosyl-L-methionine + 3,4-Dihydroxyphenylacetate <=> S-Adenosyl-L-homocysteine + Homovanillate (R03304, EC 2.1.1.6). Catalysed by catechol O-methyltransferase: EIZ62_23410.
* 5,6-Dihydroxyindole => Indole-5,6-quinone. 2 5,6-Dihydroxyindole + Oxygen <=> 2 Indole-5,6-quinone + 2 H2O (R04884, EC 1.14.18.1). Catalysed by tyrosinase: EIZ62_03330, EIZ62_14475.
* Tyramine => 4-Hydroxyphenylacetaldehyde. Tyramine + H2O + Oxygen <=> 4-Hydroxyphenylacetaldehyde + Ammonia + Hydrogen peroxide (R02382, EC 1.4.3.4). Catalysed by monoamine oxidase: EIZ62_01610.
* Maleylpyruvate <=> 3-Fumarylpyruvate (R03868, EC 5.2.1.4). Catalysed by maleylpyruvate isomerase: EIZ62_25400.
* 4-Hydroxyphenylacetate => 3,4-Dihydroxyphenylacetate. 4-Hydroxyphenylacetate + Oxygen + NADH + H+ <=> 3,4-Dihydroxyphenylacetate + NAD+ + H2O (R02698, EC 1.14.14.9). Catalysed by 4-hydroxyphenylacetate 3-monooxygenase: EIZ62_09270.
* 4-Hydroxyphenylacetaldehyde => 4-Hydroxyphenylethanol. 4-Hydroxyphenylethanol + NAD+ <=> 4-Hydroxyphenylacetaldehyde + NADH + H+ (R04304, EC 1.1.1.90). Catalysed by aryl-alcohol dehydrogenase: EIZ62_30685.
* L-Tyrosine => Dopaquinone. 3,4-Dihydroxy-L-phenylalanine + L-Tyrosine + Oxygen <=> Dopaquinone + 3,4-Dihydroxy-L-phenylalanine + H2O (R02078, EC 1.14.18.1). Catalysed by tyrosinase: EIZ62_03330, EIZ62_14475.
* Succinate semialdehyde => Succinate. Succinate semialdehyde + NAD+ + H2O <=> Succinate + NADH + H+ (R00713, EC 1.2.1.16). Catalysed by succinate-semialdehyde dehydrogenase / glutarate-semialdehyde dehydrogenase: EIZ62_12630, EIZ62_30950.
* Succinate semialdehyde => Succinate. Succinate semialdehyde + NADP+ + H2O <=> Succinate + NADPH + H+ (R00714, EC 1.2.1.16, 1.2.1.79). Catalysed by succinate-semialdehyde dehydrogenase / glutarate-semialdehyde dehydrogenase: EIZ62_12630, EIZ62_30950.
* Dopamine => 3,4-Dihydroxyphenylacetaldehyde. Dopamine + H2O + Oxygen <=> 3,4-Dihydroxyphenylacetaldehyde + Ammonia + Hydrogen peroxide (R04300, EC 1.4.3.4). Catalysed by monoamine oxidase: EIZ62_01610.
* Dopamine => 3-Methoxytyramine. S-Adenosyl-L-methionine + Dopamine <=> S-Adenosyl-L-homocysteine + 3-Methoxytyramine (R04301, EC 2.1.1.6). Catalysed by catechol O-methyltransferase: EIZ62_23410.
* 3-Methoxytyramine => 3-Methoxy-4-hydroxyphenylacetaldehyde. 3-Methoxytyramine + H2O + Oxygen <=> 3-Methoxy-4-hydroxyphenylacetaldehyde + Hydrogen peroxide + Ammonia (R04890, EC 1.4.3.4). Catalysed by monoamine oxidase: EIZ62_01610.
* L-Noradrenaline => 3,4-Dihydroxymandelaldehyde. L-Noradrenaline + H2O + Oxygen <=> 3,4-Dihydroxymandelaldehyde + Ammonia + Hydrogen peroxide (R02532, EC 1.4.3.4). Catalysed by monoamine oxidase: EIZ62_01610.
* 3,4-Dihydroxymandelate <=> 3-Methoxy-4-hydroxymandelate. S-Adenosyl-L-methionine + 3,4-Dihydroxymandelate <=> S-Adenosyl-L-homocysteine + 3-Methoxy-4-hydroxymandelate (R04887, EC 2.1.1.6). Catalysed by catechol O-methyltransferase: EIZ62_23410.
* L-Noradrenaline => L-Normetanephrine. S-Adenosyl-L-methionine + L-Noradrenaline <=> S-Adenosyl-L-homocysteine + L-Normetanephrine (R02534, EC 2.1.1.6). Catalysed by catechol O-methyltransferase: EIZ62_23410.
* L-Normetanephrine => 3-Methoxy-4-hydroxyphenylglycolaldehyde. L-Normetanephrine + H2O + Oxygen <=> 3-Methoxy-4-hydroxyphenylglycolaldehyde + Ammonia + Hydrogen peroxide (R04893, EC 1.4.3.4). Catalysed by monoamine oxidase: EIZ62_01610.
* L-Adrenaline => 3,4-Dihydroxymandelaldehyde. L-Adrenaline + H2O + Oxygen <=> 3,4-Dihydroxymandelaldehyde + Methylamine + Hydrogen peroxide (R02919, EC 1.4.3.4). Catalysed by monoamine oxidase: EIZ62_01610.
* L-Adrenaline => L-Metanephrine. S-Adenosyl-L-methionine + L-Adrenaline <=> S-Adenosyl-L-homocysteine + L-Metanephrine (R02920, EC 2.1.1.6). Catalysed by catechol O-methyltransferase: EIZ62_23410.
* L-Metanephrine => 3-Methoxy-4-hydroxyphenylglycolaldehyde. L-Metanephrine + H2O + Oxygen <=> 3-Methoxy-4-hydroxyphenylglycolaldehyde + Hydrogen peroxide + Methylamine (R04894, EC 1.4.3.4). Catalysed by monoamine oxidase: EIZ62_01610.
* 3-Hydroxyphenylacetate => 3,4-Dihydroxyphenylacetate. 3-Hydroxyphenylacetate + Oxygen + NADH + H+ <=> 3,4-Dihydroxyphenylacetate + NAD+ + H2O (R03299, EC 1.14.14.9). Catalysed by 4-hydroxyphenylacetate 3-monooxygenase: EIZ62_09270.
* 3,4-Dihydroxyphenylethyleneglycol <=> 3,4-Dihydroxymandelaldehyde. 3,4-Dihydroxyphenylethyleneglycol + NAD+ <=> 3,4-Dihydroxymandelaldehyde + NADH + H+ (R04880, EC 1.1.1.1). Catalysed by S-(hydroxymethyl)glutathione dehydrogenase / alcohol dehydrogenase: EIZ62_23540, EIZ62_26655.
* 3,4-Dihydroxyphenylethyleneglycol => 3-Methoxy-4-hydroxyphenylethyleneglycol. S-Adenosyl-L-methionine + 3,4-Dihydroxyphenylethyleneglycol <=> S-Adenosyl-L-homocysteine + 3-Methoxy-4-hydroxyphenylethyleneglycol (R04881, EC 2.1.1.6). Catalysed by catechol O-methyltransferase: EIZ62_23410.
